Organism: Aquibacillus halophilus. Proteins placed by automatic annotation (unreviewed entries).

Sub-pathway: FAD from FMN
Step 1 of 1: FAD synthase (EC 2.7.7.2); riboflavin kinase (EC 2.7.1.26). Genes: GH741_06380 (A0A6A8DCP6)
  FMN + ATP + H(+) = FAD + diphosphate [RHEA:17237]
  riboflavin + ATP = FMN + ADP + H(+) [RHEA:14357]

Pathway: FAD biosynthesis (cofactor biosynthesis) in Aquibacillus halophilus.
